Pyruvate metabolism - Thermomonas brevis
KEGG pathway tbv00620
Organism: Thermomonas brevis (Prokaryotes > Bacteria > other Gammaproteobacteria > Thermomonas)
Projected from a reference pathway through KEGG orthologs, so not all of it need apply to this organism.
Class: Metabolism > Carbohydrate metabolism

Pyruvate oxidation, pyruvate => acetyl-CoA (module M00307, complete in this genome)
1. Pyruvate + Thiamin diphosphate => 2-(alpha-Hydroxyethyl)thiamine diphosphate. Pyruvate + Thiamin diphosphate <=> 2-(alpha-Hydroxyethyl)thiamine diphosphate + CO2 (R00014, EC 1.2.4.1). Catalysed by pyruvate dehydrogenase E1 component: aceE (H9L17_11350).
2. 2-(alpha-Hydroxyethyl)thiamine diphosphate + Enzyme N6-(lipoyl)lysine <=> [Dihydrolipoyllysine-residue acetyltransferase] S-acetyldihydrolipoyllysine + Thiamin diphosphate (R03270, EC 1.2.4.1). Catalysed by pyruvate dehydrogenase E1 component: aceE.
3. [Dihydrolipoyllysine-residue acetyltransferase] S-acetyldihydrolipoyllysine <=> Acetyl-CoA + Enzyme N6-(dihydrolipoyl)lysine. Acetyl-CoA + Enzyme N6-(dihydrolipoyl)lysine <=> CoA + [Dihydrolipoyllysine-residue acetyltransferase] S-acetyldihydrolipoyllysine (R02569, EC 2.3.1.12). Catalysed by pyruvate dehydrogenase E2 component (dihydrolipoyllysine-residue acetyltransferase): H9L17_05855.
Alternative to steps 1-3: Pyruvate => Acetyl-CoA. Pyruvate + CoA + NAD+ <=> Acetyl-CoA + CO2 + NADH + H+ (R00209, EC 1.2.1.104). Catalysed by pyruvate dehydrogenase E1 component: aceE; dihydrolipoyl dehydrogenase: lpdA (H9L17_00965), lpdA (H9L17_01535), lpdA (H9L17_05850); pyruvate dehydrogenase E2 component (dihydrolipoyllysine-residue acetyltransferase): H9L17_05855.
4. Enzyme N6-(dihydrolipoyl)lysine <=> Enzyme N6-(lipoyl)lysine. Enzyme N6-(dihydrolipoyl)lysine + NAD+ <=> Enzyme N6-(lipoyl)lysine + NADH + H+ (R07618, EC 1.8.1.4). Catalysed by dihydrolipoyl dehydrogenase: lpdA.

CAM (Crassulacean acid metabolism), dark (module M00168, complete in this genome)
1. Phosphoenolpyruvate + CO2 => Oxaloacetate. Orthophosphate + Oxaloacetate <=> H2O + Phosphoenolpyruvate + CO2 (R00345, EC 4.1.1.31). Catalysed by phosphoenolpyruvate carboxylase: ppc (H9L17_11235).
2. Oxaloacetate <=> (S)-Malate. (S)-Malate + NAD+ <=> Oxaloacetate + NADH + H+ (R00342, EC 1.1.1.37). Catalysed by malate dehydrogenase: H9L17_12270.

Further reactions
(S)-Malate <=> Pyruvate + CO2. (S)-Malate + NADP+ <=> Pyruvate + CO2 + NADPH + H+ (R00216, EC 1.1.1.40). Catalysed by malate dehydrogenase (oxaloacetate-decarboxylating)(NADP+): H9L17_11340.
Acetyl phosphate <=> Acetate. ATP + Acetate <=> ADP + Acetyl phosphate (R00315, EC 2.7.2.1). Catalysed by acetate kinase: H9L17_00770.
Pyruvate <=> Phosphoenolpyruvate. ATP + Pyruvate + H2O <=> AMP + Phosphoenolpyruvate + Orthophosphate (R00199, EC 2.7.9.2). Catalysed by pyruvate, water dikinase: ppsA (H9L17_01185).
Phosphoenolpyruvate => Pyruvate. ATP + Pyruvate <=> ADP + Phosphoenolpyruvate (R00200, EC 2.7.1.40). Catalysed by pyruvate kinase: pyk (H9L17_06040).
Acetyl phosphate => Acetate. Acetyl phosphate + H2O <=> Acetate + Orthophosphate (R00317, EC 3.6.1.7). Catalysed by acylphosphatase: H9L17_11935.
Acetate <=> Acetyl adenylate. ATP + Acetate <=> Diphosphate + Acetyl adenylate (R00316, EC 6.2.1.1). Catalysed by acetyl-CoA synthetase: acs (H9L17_09055).
Acetyl adenylate <=> Acetyl-CoA. Acetyl adenylate + CoA <=> AMP + Acetyl-CoA (R00236, EC 6.2.1.1). Catalysed by acetyl-CoA synthetase: acs.
Acetyl-CoA => Acetoacetyl-CoA. 2 Acetyl-CoA <=> CoA + Acetoacetyl-CoA (R00238, EC 2.3.1.9). Catalysed by acetyl-CoA C-acetyltransferase: H9L17_07740, H9L17_14950.
Acetyl-CoA => (S)-Malate. (S)-Malate + CoA <=> Acetyl-CoA + H2O + Glyoxylate (R00472, EC 2.3.3.9). Catalysed by malate synthase: H9L17_09980.
Acetyl-CoA => Malonyl-CoA. ATP + Acetyl-CoA + HCO3- <=> ADP + Orthophosphate + Malonyl-CoA (R00742, EC 6.4.1.2). Catalysed by acetyl-CoA carboxylase, biotin carboxylase subunit: accC (H9L17_06600); acetyl-CoA carboxylase carboxyl transferase subunit alpha: H9L17_13015; acetyl-CoA carboxylase carboxyl transferase subunit beta: H9L17_03415; acetyl-CoA carboxylase biotin carboxyl carrier protein: H9L17_06595.
Acetyl-CoA => alpha-Isopropylmalate. alpha-Isopropylmalate + CoA <=> Acetyl-CoA + 3-Methyl-2-oxobutanoic acid + H2O (R01213, EC 2.3.3.13). Catalysed by 2-isopropylmalate synthase: H9L17_06430.
Phosphoenolpyruvate => Pyruvate. Nucleoside triphosphate + Pyruvate <=> NDP + Phosphoenolpyruvate (R02320, EC 2.7.1.40). Catalysed by pyruvate kinase: pyk.
Oxaloacetate <=> Phosphoenolpyruvate. GTP + Oxaloacetate <=> GDP + Phosphoenolpyruvate + CO2 (R00431, EC 4.1.1.32). Catalysed by phosphoenolpyruvate carboxykinase (GTP): H9L17_05350.
Oxaloacetate <=> Phosphoenolpyruvate. ITP + Oxaloacetate <=> IDP + Phosphoenolpyruvate + CO2 (R00726, EC 4.1.1.32). Catalysed by phosphoenolpyruvate carboxykinase (GTP): H9L17_05350.
(S)-Malate <=> Fumarate. (S)-Malate <=> Fumarate + H2O (R01082, EC 4.2.1.2). Catalysed by fumarate hydratase, class I: H9L17_02285; fumarate hydratase, class II: H9L17_01500.
Ethanol <=> Acetaldehyde. Ethanol + NADP+ <=> Acetaldehyde + NADPH + H+ (R00746, EC 1.1.1.2). Catalysed by alcohol dehydrogenase (NADP+): H9L17_01430.
Ethanol <=> Acetaldehyde. Ethanol + NAD+ <=> Acetaldehyde + NADH + H+ (R00754, EC 1.1.1.1). Catalysed by S-(hydroxymethyl)glutathione dehydrogenase / alcohol dehydrogenase: H9L17_11240.
(R)-S-Lactoylglutathione => (R)-Lactate. (R)-S-Lactoylglutathione + H2O <=> Glutathione + (R)-Lactate (R01736, EC 3.1.2.6). Catalysed by hydroxyacylglutathione hydrolase: gloB (H9L17_04610).
(R)-S-Lactoylglutathione <=> Methylglyoxal. (R)-S-Lactoylglutathione <=> Glutathione + Methylglyoxal (R02530, EC 4.4.1.5). Catalysed by lactoylglutathione lyase: H9L17_10925.

Compounds on the reference map, across all species
Pyruvate; Acetyl-CoA; Acetate; Oxaloacetate; Succinate; Formate; Thiamin diphosphate; Phosphoenolpyruvate; Malonyl-CoA; Acetaldehyde; Fumarate; (S)-Malate; (S)-Lactate; Acetyl phosphate; (R)-Lactate; Acetoacetyl-CoA; (S)-Lactaldehyde; Ethanol; Methylglyoxal; (R)-Lactaldehyde; (R)-2-Hydroxybutane-1,2,4-tricarboxylate; (R)-2-Ethylmalate; alpha-Isopropylmalate; Acetylenedicarboxylate; (R)-S-Lactoylglutathione; 2-Hydroxyethylenedicarboxylate; 2-(alpha-Hydroxyethyl)thiamine diphosphate; Acetyl adenylate; 2-Propylmalate; Enzyme N6-(lipoyl)lysine; Enzyme N6-(dihydrolipoyl)lysine; [Dihydrolipoyllysine-residue acetyltransferase] S-acetyldihydrolipoyllysine

Modules complete in this genome
CAM (Crassulacean acid metabolism), dark (M00168)
Pyruvate oxidation, pyruvate => acetyl-CoA (M00307)

Related pathways
Glycolysis / Gluconeogenesis; Citrate cycle (TCA cycle); Fatty acid biosynthesis; Alanine, aspartate and glutamate metabolism; Glycine, serine and threonine metabolism; Valine, leucine and isoleucine biosynthesis; Lysine biosynthesis; Glyoxylate and dicarboxylate metabolism; Propanoate metabolism; Butanoate metabolism; Nicotinate and nicotinamide metabolism
